shisonin biosynthesis

Organism: Hordeum vulgare subsp. vulgare
Source: BarleyCyc enzyme list, placed on PMN pathways by enzyme name (computationally predicted pathway/genome database)

Identifier: PWY-5284
Pathway class: Anthocyanin Biosynthesis
Expected taxonomic range: Magnoliopsida
Expected taxonomic range: Magnoliopsida
References: PMID 10066805, 11130659, 11809447, 12590125, 10845463, 12578391

Summary (from the reference record of this pathway):
General background: Acetylated anthocyanins have been identified in a wide variety of flowering plants contributing to the coloration of flowers [PMID 10066805] [PMID 10845463], UV protection and defense [PMID 11130659]. It has been found that anthocyanins exposed to UV irradiation are quite stable in neutral aqueous solutions supporting their biological role in blooming tissues under solar radiation. However, a change in pH or a decreasing number of molecular associations (e.g. acylation) causes the isomerization of the usually predominant E-isomers into their Z-configured counterparts which may affect their further conversion in the pathway. The color-stabilizing effect of acetylated anthocyanins has been investigated with regard to their possible usage as food colorants. Moreover, in dye-sensitized solar cells shisonin has been used as a coating pigment that contributes to light energy harvesting. Shisonin (this pathway), a mono-malonylated anthocyanin, has been found in high amounts in Labiatae. Together with the bi-malonylated anthocyanin salvianin (salvianin biosynthesis) shisonin constitutes a major flower pigment in that genus [PMID 11809447]. Both anthocyanins occur predominantly in different species, i.e. shisonin in Perilla [PMID 12590125] and salvianin in Salvia and share key enzymatic steps of their respective biosyntheses comprising glucosylation and aromatic and aliphatic acylation. About the pathway: Cyanidin 3-O-β-D-glucoside represents the starting compound that is 5-O-glucosylated [PMID 10066805] to yield cyanidin-3,5-diglucoside. The formation of shisonin, the precursor for the aliphatic acylation with malonyl-CoA to form malonylshisonin is carried out via 3-aromatic acylation with p-coumaric acid [PMID 10845463]. The exact biosynthetic route towards shisonin is still a matter of debate and the succession of 5-O-glucosylation and 3-O-acylation remains to be demonstrated. However, it has been experimentally verified that the involved enzymes, i.e. anthocyanin 5-O-glucosidase and anthocyanidin 3-aromatic acyltransferase, accept the various intermediates in both branches [PMID 10066805] Both enzymes, the 3-aromatic acyltransferase and the anthocyanin-5-O-glucoside-6'''-O-malonyltransferase [PMID 12578391] that produces malonylshisonin express high affinities towards both pelargonidin (salvianin biosynthesis) and cyanidin (shisonin biosynthesis) derived anthocyanidin intermediates forming the corresponding aromatic and aliphatic acylated compounds. Interestingly, metabolic profiling of two chemo-varietal forms of Perilla, a green and a red form, revealed that only the red form accumulates malonylshisonin. The occurrence of other primary and secondary metabolites had not been influenced indicating that specific genes encoding anthocyanin biosynthesis and regulatory proteins such as Myb and bHLH transcribtion factors account for the difference in anthocyanin production between those two anthocyanin-chemotypes of Perilla [PMID 12590125].

Reactions in order:
1. (E)-4-coumaroyl-CoA + cyanidin-3-O-β-D-glucoside => cyanidin 3-(p-coumaroyl)-glucoside + coenzyme A (EC 2.3.1.215; RXN-8204)
   enzyme: 4-coumaroyl-CoA:cyanidin-3-O-beta-D-glucoside-6''-O-acyltransferase, encoded by HORVU.MOREX.r3.7HG0642610
2. UDP-α-D-glucose + cyanidin 3-(p-coumaroyl)-glucoside => shisonin + UDP (EC 2.4.1; RXN-8205)
   no enzyme is linked to this step in the database
3. cyanidin-3-O-β-D-glucoside + UDP-α-D-glucose => cyanidin 3,5-di-O-β-D-glucoside + UDP (EC 2.4.1.298; RXN-8169)
   no enzyme is linked to this step in the database
4. (E)-4-coumaroyl-CoA + cyanidin 3,5-di-O-β-D-glucoside => shisonin + coenzyme A (EC 2.3.1; RXN-8170)
   enzyme: 4-coumaroyl-CoA:cyanidin-3,5-diglucoside-6''-O-acyltransferase, encoded by HORVU.MOREX.r3.7HG0642610
5. shisonin + malonyl-CoA => malonylshisonin + coenzyme A (EC 2.3.1.172; RXN-8171)
   no enzyme is linked to this step in the database
   follows step 2

Genes (1): HORVU.MOREX.r3.7HG0642610
